Organism: Bos taurus

Inferred computationally, by protein orthology, from the curated human pathway; names of forms and residue numbers follow that pathway's proteins.

Steps (the source gives no order):

(1) PNPLA6 hydrolyzes LysoPtdCho
LysoPtdCho [endoplasmic reticulum membrane] + H2O [cytosol] → LCFA(-) [endoplasmic reticulum membrane] + GPCho [cytosol]
Catalysed by: PNPLA6 [endoplasmic reticulum membrane], phosphatidylcholine lysophospholipase A1 activity (EC 3.1.1.5)
Where:
  LysoPtdCho = 1-O-acyl-sn-glycero-3-phosphocholine
  LCFA(-) = long-chain fatty acid anion
  GPCho = choline alfoscerate
References, PMID: 17015841, 12514188, 15044461

(2) ENPP6 hydrolyzes lysophosphatidylcholine
H2O [extracellular region] + lysophosphatidylcholine [plasma membrane] → MAG [extracellular region] + ChoP [extracellular region]
Catalysed by: ENPP6 [plasma membrane], glycerophosphocholine cholinephosphodiesterase activity (EC 3.1.4.38)
Where:
  MAG = monoacylglycerol
  ChoP = phosphocholine
References, PMID: 15788404

(3) GDE1 hydrolyzes GroPIns
H2O + GroPIns → G3P + Ins
Takes place in: cytosol
Catalysed by: GDE1 [plasma membrane], glycerophosphoinositol glycerophosphodiesterase activity (EC 3.1.4.44)
Where:
  GroPIns = 1-(sn-glycero-3-O-phosphonato)-1D-myo-inositol
  G3P = sn-glycerol 3-phosphate(2-)
  Ins = myo-inositol
References, PMID: 12576545, 16472945, 10760272

Genes (3): ENPP6, GDE1, PNPLA6

Pathway: Glycerophospholipid catabolism
Reactome R-BTA-6814848; GO: glycerophospholipid catabolic process (GO:0046475)

Parent pathway: PI Metabolism

References, PMID: 24373430, 17928589